Organism: Thiomicrorhabdus xiamenensis. Proteins placed by automatic annotation (unreviewed entries).

Sub-pathway: (S)-tetrahydrodipicolinate from L-aspartate
Step 2 of 4: aspartate-semialdehyde dehydrogenase (EC 1.2.1.11). Genes: asd (HQN79_04365, A0A7D4NL46)
  L-aspartate 4-semialdehyde + phosphate + NADP(+) = 4-phospho-L-aspartate + NADPH + H(+) [RHEA:24284]
Step 3 of 4: 4-hydroxy-tetrahydrodipicolinate synthase (EC 4.3.3.7). Genes: dapA (HQN79_07570, A0A7D4NR09)
  L-aspartate 4-semialdehyde + pyruvate = (2S,4S)-4-hydroxy-2,3,4,5-tetrahydrodipicolinate + H2O + H(+) [RHEA:34171]
Step 4 of 4: 4-hydroxy-tetrahydrodipicolinate reductase (EC 1.17.1.8). Genes: dapB (HQN79_05040, A0A7D4SIQ3)
  (S)-2,3,4,5-tetrahydrodipicolinate + NAD(+) + H2O = (2S,4S)-4-hydroxy-2,3,4,5-tetrahydrodipicolinate + NADH + H(+) [RHEA:35323]
  (S)-2,3,4,5-tetrahydrodipicolinate + NADP(+) + H2O = (2S,4S)-4-hydroxy-2,3,4,5-tetrahydrodipicolinate + NADPH + H(+) [RHEA:35331]

Sub-pathway: LL-2,6-diaminopimelate from (S)-tetrahydrodipicolinate (succinylase route)
Step 1 of 3: 2,3,4,5-tetrahydropyridine-2,6-dicarboxylate N-succinyltransferase (EC 2.3.1.117). Genes: dapD (HQN79_06525, A0A7D4SYQ3)
  (S)-2,3,4,5-tetrahydrodipicolinate + succinyl-CoA + H2O = (S)-2-succinylamino-6-oxoheptanedioate + CoA [RHEA:17325]
Step 3 of 3: succinyl-diaminopimelate desuccinylase (EC 3.5.1.18). Genes: dapE (HQN79_06535, A0A7D4TAQ6)
  N-succinyl-(2S,6S)-2,6-diaminopimelate + H2O = (2S,6S)-2,6-diaminopimelate + succinate [RHEA:22608]

Sub-pathway: DL-2,6-diaminopimelate from LL-2,6-diaminopimelate
Step 1 of 1: diaminopimelate epimerase (EC 5.1.1.7). Genes: dapF (HQN79_10065, A0A7D4NPU5)
  (2S,6S)-2,6-diaminopimelate = meso-2,6-diaminopimelate [RHEA:15393]

Sub-pathway: L-lysine from DL-2,6-diaminopimelate
Step 1 of 1: diaminopimelate decarboxylase (EC 4.1.1.20). Genes: lysA (HQN79_02335, A0A7D4NQ38)
  meso-2,6-diaminopimelate + H(+) = L-lysine + CO2 [RHEA:15101]

Pathway: L-lysine biosynthesis via DAP pathway (amino-acid biosynthesis) in Thiomicrorhabdus xiamenensis.
